DTMP biosynthesis via salvage pathway in Oceanicola granulosus HTCC2516

Class: Pyrimidine metabolism. Proteins placed by automatic annotation (unreviewed entries).

Sub-pathway: dTMP from thymine
Step 1 of 2: thymidine phosphorylase (EC 2.4.2.4); pyrimidine-nucleoside phosphorylase (EC 2.4.2.2). Genes: deoA (OG2516_13474, Q2CGX3)
  thymidine + phosphate = 2-deoxy-alpha-D-ribose 1-phosphate + thymine [RHEA:16037]
